One subsystem of EMBL GEMs Caldisericum exile AZM16c01, a genome-scale metabolic model of Caldisericum exile AZM16c01: 4 reactions and 5 genes.
The model file names no subsystems; reactions are grouped by the subsystem or pathway that their identifiers have in BiGG, VMH, KEGG or MetaCyc, so a group may be only a fragment of its pathway.

reaction | equation | compartment | EC | gene rule | PMID
FRD | FADH2 + Fumarate → FAD + Succinate | cytosol | 1.3.5.1 | - | -
Succinyl-CoA synthetase (ADP-forming) | ATP + CoA + Succinate ⇌ ADP + Phosphate + Succinyl-CoA | cytosol | 6.2.1.5 | WP_014453547.1 and WP_014453548.1 | -
Malate dehydrogenase | L-Malate + NAD+ ⇌ H+ + NADH + Oxaloacetate | cytosol | 1.1.1.37 | WP_014452805.1 | -
Ferredoxin oxidoreductase | 2-Oxoglutarate + CoA + Ferredoxin (oxidized form 4:2) → CO2 + H+ + Succinyl-CoA + Ferredoxin (reduced form 4:2) | cytosol | - | WP_014454099.1 and WP_014454100.1 | -

Subsystem: Citric Acid Cycle